Organism: Bacillus infantis NRRL B-14911. Proteins placed by automatic annotation (unreviewed entries).

Sub-pathway: L-seryl-tRNA(Sec) from L-serine and tRNA(Sec)
Step 1 of 1: serine--tRNA ligase (EC 6.1.1.11). Genes: serS (N288_00105, U5L436)
  tRNA(Sec) + L-serine + ATP = L-seryl-tRNA(Sec) + AMP + diphosphate + H(+) [RHEA:42580]
  tRNA(Ser) + L-serine + ATP = L-seryl-tRNA(Ser) + AMP + diphosphate + H(+) [RHEA:12292]

Sub-pathway: selenocysteinyl-tRNA(Sec) from L-seryl-tRNA(Sec) (bacterial route)
Step 1 of 1: L-seryl-tRNA(Sec) selenium transferase (EC 2.9.1.1). Genes: selA (N288_11665, U5LC33)
  L-seryl-tRNA(Sec) + selenophosphate + H(+) = L-selenocysteinyl-tRNA(Sec) + phosphate [RHEA:22728]

Pathway: selenocysteinyl-tRNA(Sec) biosynthesis (aminoacyl-trna biosynthesis) in Bacillus infantis NRRL B-14911.
